MapMan bin: RNA biosynthesis > RNA polymerase II-dependent transcription > transcription initiation > TFIIh basal transcription factor complex > CAK kinase module > cyclin component
Species: Ananas comosus
Database: MapMan bin assignment (PLAZA 5.0)
Identifier: 15.3.3.5.2.1
Parent bin: RNA biosynthesis > RNA polymerase II-dependent transcription > transcription initiation > TFIIh basal transcription factor complex > CAK kinase module

Genes assigned to this bin (1):
- Aco006781
